MapMan bin: Vesicle trafficking > post-Golgi trafficking > vesicle tethering > TRAPP-II complex-specific components > component TRS120/VAN4
Species: Vanilla planifolia
Database: MapMan bin assignment (PLAZA 5.0)
Identifier: 22.3.4.6.1
Parent bin: Vesicle trafficking > post-Golgi trafficking > vesicle tethering > TRAPP-II complex-specific components

Genes assigned to this bin (3):
- HPP92_024789
- HPP92_024788
- HPP92_020312
